Pathway: Various types of N-glycan biosynthesis - Periplaneta americana (American cockroach)
KEGG pathway pame00513
Organism: Periplaneta americana (American cockroach) (Eukaryotes > Animals > Insects > other Insecta)
Derived from the reference map by orthology, which does not show that the pathway is active here.
Class: Metabolism > Glycan biosynthesis and metabolism

## Reactions
  (Glc)3 (GlcNAc)2 (Man)9 (PP-Dol)1 + Protein asparagine => Dolichyl diphosphate + (Glc)3 (GlcNAc)2 (Man)9 (Asn)1. Protein asparagine + G00008 <=> Dolichyl diphosphate + G00009 (R05976, EC 2.4.99.18). Catalysed by dolichyl-diphosphooligosaccharide---protein glycosyltransferase: Stt3B (138699731), Stt3A (138713595); dolichyl-diphosphooligosaccharide---protein glycosyltransferase subunit 1 (ribophorin I): 138707649; dolichyl-diphosphooligosaccharide---protein glycosyltransferase subunit 2 (ribophorin II): OstDelta (138696757); dolichyl-diphosphooligosaccharide---protein glycosyltransferase subunit DDOST/WBP1: Ost48 (138701132); dolichyl-diphosphooligosaccharide---protein glycosyltransferase subunit MAGT1/TUSC3: Ostgamma (138715378); oligosaccharyltransferase complex subunit OSTC: 138694371; dolichyl-diphosphooligosaccharide--protein glycosyltransferase subunit KCP2: 138693236.
  (GlcNAc)2 (Man)9 (Asn)1 => (GlcNAc)2 (Man)8 (Asn)1. H2O + G00011 <=> D-Mannose + G10694 (R06722, EC 3.2.1.209). Catalysed by endoplasmic reticulum Man9GlcNAc2 1,2-alpha-mannosidase: alpha-Man-Ib (138716146).
  (GlcNAc)2 (Man)8 (Asn)1 => (GlcNAc)2 (Man)5 (Asn)1. G10694 + 3 H2O <=> G00012 + 3 D-Mannose (R12479, EC 3.2.1.113). Catalysed by mannosyl-oligosaccharide alpha-1,2-mannosidase: alpha-Man-Ia (138712544).
  (GlcNAc)2 (Man)5 (Asn)1 => (GlcNAc)3 (Man)5 (Asn)1. UDP-N-acetyl-D-glucosamine + G00012 <=> UDP + G00013 (R05983, EC 2.4.1.101). Catalysed by alpha-1,3-mannosyl-glycoprotein beta-1,2-N-acetylglucosaminyltransferase: Mgat1 (138706795).
  (GlcNAc)3 (Man)5 (Asn)1 => (GlcNAc)3 (Man)3 (Asn)1. G00013 + 2 H2O <=> G00014 + 2 alpha-D-Mannose (R05984, EC 3.2.1.114). Catalysed by alpha-mannosidase II: alpha-Man-IIa (138699951).
  (GlcNAc)3 (Man)3 (Asn)1 => (GlcNAc)4 (Man)3 (Asn)1. UDP-N-acetyl-D-glucosamine + G00014 <=> UDP + G00015 (R05985, EC 2.4.1.143). Catalysed by alpha-1,6-mannosyl-glycoprotein beta-1,2-N-acetylglucosaminyltransferase: Mgat2 (138713315).
  (GlcNAc)4 (Man)3 (Asn)1 => Core fucose. GDP-L-fucose + G00015 <=> GDP + Core fucose (R05988, EC 2.4.1.68). Catalysed by glycoprotein 6-alpha-L-fucosyltransferase: FucT6 (138698035).
  (GlcNAc)4 (Man)3 (Xyl)1 (Asn)1 => (GlcNAc)4 (LFuc)1 (Man)3 (Xyl)1 (Asn)1. GDP-L-fucose + G00179 <=> GDP + G13056 (R09318, EC 2.4.1.214). Catalysed by glycoprotein 3-alpha-L-fucosyltransferase: FucTA (138701924).
  (GlcNAc)3 (Man)3 (Asn)1 => (GlcNAc)3 (LFuc)1 (Man)3 (Asn)1. GDP-L-fucose + G00014 <=> GDP + G10770 (R09319, EC 2.4.1.68). Catalysed by glycoprotein 6-alpha-L-fucosyltransferase: FucT6.
  (Gal)1 (GlcNAc)3 (LFuc)1 (Man)3 (Asn)1 => (Gal)1 (GlcNAc)2 (LFuc)1 (Man)3 (Asn)1. G13057 + H2O <=> N-Acetyl-D-glucosamine + G13058 (R09323, EC 3.2.1.52). Catalysed by hexosaminidase: 138697518, 138697585, 138701821, 138704947.
  (GlcNAc)3 (LFuc)1 (Man)3 (Asn)1 => (GlcNAc)3 (LFuc)2 (Man)3. GDP-L-fucose + G10770 <=> GDP + G05477 (R11318, EC 2.4.1.214). Catalysed by glycoprotein 3-alpha-L-fucosyltransferase: FucTA.
  (GlcNAc)3 (LFuc)2 (Man)3 => (GlcNAc)2 (LFuc)2 (Man)3 (Asn)1. G05477 + H2O <=> G10920 + N-Acetyl-D-glucosamine (R11317, EC 3.2.1.52). Catalysed by beta-hexosaminidase Fdl: fdl (138699783).
  UDP-N-acetyl-D-glucosamine + N-Acetyl-D-glucosaminyldiphosphodolichol <=> UDP + N,N'-Chitobiosyldiphosphodolichol (R05970, EC 2.4.1.141). Catalysed by beta-1,4-N-acetylglucosaminyltransferase: Alg13 (138703735); beta-1,4-N-acetylglucosaminyltransferase: Alg14 (138701577).
  GDP-D-mannose + N,N'-Chitobiosyldiphosphodolichol <=> GDP + G00003 (R05972, EC 2.4.1.142). Catalysed by beta-1,4-mannosyltransferase: Alg1 (138713690).
  GDP-D-mannose + G00003 <=> GDP + G00004 (R05973, EC 2.4.1.132). Catalysed by alpha-1,3/alpha-1,6-mannosyltransferase: Alg2 (138695840).
  UDP-N-acetyl-D-glucosamine + G00015 <=> UDP + G00020 (R05987, EC 2.4.1.145). Catalysed by alpha-1,3-mannosylglycoprotein beta-1,4-N-acetylglucosaminyltransferase A/B: Mgat4a (138692006).
  G00005 + GDP-D-mannose <=> G10526 + GDP (R06127, EC 2.4.1.131). Catalysed by alpha-1,2-mannosyltransferase: Alg11 (138706288).
  G10526 + GDP-D-mannose <=> G00006 + GDP (R06128, EC 2.4.1.131). Catalysed by alpha-1,2-mannosyltransferase: Alg11.
  GDP-D-mannose + G00004 <=> GDP + G00005 (R06238, EC 2.4.1.257). Catalysed by alpha-1,3/alpha-1,6-mannosyltransferase: Alg2.
  Dolichyl phosphate D-mannose + G00006 <=> Dolichyl phosphate + G10595 (R06258, EC 2.4.1.258). Catalysed by alpha-1,3-mannosyltransferase: Alg3 (138707691).
  Dolichyl phosphate D-mannose + G10596 <=> Dolichyl phosphate + G10597 (R06260, EC 2.4.1.260). Catalysed by alpha-1,6-mannosyltransferase: Alg12 (138699943).
  Dolichyl phosphate D-mannose + G10597 <=> Dolichyl phosphate + G00007 (R06261, EC 2.4.1.261). Catalysed by alpha-1,2-mannosyltransferase: Alg9 (138696032).

## Interactions and regulation (reference wiring, genes placed by orthology)
  alpha-Man-Ib is linked to alpha-Man-Ia (relation type not given).
  alpha-Man-Ia is linked to Mgat1 (relation type not given).
  Mgat1 is linked to alpha-Man-IIa (relation type not given).
  alpha-Man-IIa is linked to Mgat2 (relation type not given).
  FucTA is linked to Hexo2/Hexo1/138696861 [HEXA_B] (relation type not given).

## Other genes on the map
  138696861: beta-hexosaminidase subunit beta-like [K12373; EC 3.2.1.52]
  Hexo2 (138703788): (RefSeq) chitooligosaccharidolytic beta-N-acetylglucosaminidase isoform X1 [K12373; EC 3.2.1.52]
  Hexo1 (138713432): (RefSeq) chitooligosaccharidolytic beta-N-acetylglucosaminidase isoform X1 [K12373; EC 3.2.1.52]
